Glycolysis / Gluconeogenesis - Pyricularia pennisetigena
KEGG pathway ppei00010
Organism: Pyricularia pennisetigena (Eukaryotes > Fungi > Ascomycetes > Sordariomycetes)
Derived from the reference map by orthology, which does not show that the pathway is active here.
Class: Metabolism > Carbohydrate metabolism

Glycolysis is the process of converting glucose into pyruvate and generating small amounts of ATP (energy) and NADH (reducing power). It is a central pathway that produces important precursor metabolites: six-carbon compounds of glucose-6P and fructose-6P and three-carbon compounds of glycerone-P, glyceraldehyde-3P, glycerate-3P, phosphoenolpyruvate, and pyruvate. Acetyl-CoA, another important precursor metabolite, is produced by oxidative decarboxylation of pyruvate. When the enzyme genes of this pathway are examined in completely sequenced genomes, the reaction steps of three-carbon compounds from glycerone-P to pyruvate form a conserved core module, which is found in almost all organisms and which sometimes contains operon structures in bacterial genomes. Gluconeogenesis is a synthesis pathway of glucose from noncarbohydrate precursors. It is essentially a reversal of glycolysis with minor variations of alternative paths.

## Glycolysis (Embden-Meyerhof pathway), glucose => pyruvate (module M00001, complete in this genome)
1) alpha-D-Glucose => alpha-D-Glucose 6-phosphate. ATP + alpha-D-Glucose <=> ADP + alpha-D-Glucose 6-phosphate (R01786, EC 2.7.1.1). Catalysed by hexokinase: PpBr36_07628, PpBr36_08534, PpBr36_09448.
2) alpha-D-Glucose 6-phosphate <=> D-Fructose 6-phosphate (R13199, EC 5.3.1.9). Catalysed by glucose-6-phosphate isomerase: PpBr36_06084.
3) D-Fructose 6-phosphate => D-Fructose 1,6-bisphosphate. ATP + D-Fructose 6-phosphate <=> ADP + D-Fructose 1,6-bisphosphate (R00756, EC 2.7.1.11). Catalysed by 6-phosphofructokinase 1: PpBr36_09782.
4) D-Fructose 1,6-bisphosphate <=> Glycerone phosphate + D-Glyceraldehyde 3-phosphate (R01068, EC 4.1.2.13). Catalysed by fructose-bisphosphate aldolase, class II: PpBr36_03877, PpBr36_08920, PpBr36_09503.
5) Glycerone phosphate <=> D-Glyceraldehyde 3-phosphate. D-Glyceraldehyde 3-phosphate <=> Glycerone phosphate (R01015, EC 5.3.1.1). Catalysed by triosephosphate isomerase (TIM): PpBr36_00584, PpBr36_09501.
6) D-Glyceraldehyde 3-phosphate <=> 3-Phospho-D-glyceroyl phosphate. D-Glyceraldehyde 3-phosphate + Orthophosphate + NAD+ <=> 3-Phospho-D-glyceroyl phosphate + NADH + H+ (R01061, EC 1.2.1.12). Catalysed by glyceraldehyde 3-phosphate dehydrogenase (phosphorylating): PpBr36_08056.
7) 3-Phospho-D-glyceroyl phosphate <=> 3-Phospho-D-glycerate. ATP + 3-Phospho-D-glycerate <=> ADP + 3-Phospho-D-glyceroyl phosphate (R01512, EC 2.7.2.3). Catalysed by phosphoglycerate kinase: PpBr36_03436.
8) 3-Phospho-D-glycerate <=> 2-Phospho-D-glycerate. 2-Phospho-D-glycerate <=> 3-Phospho-D-glycerate (R01518, EC 5.4.2.12). Catalysed by 2,3-bisphosphoglycerate-independent phosphoglycerate mutase: PpBr36_08237.
9) 2-Phospho-D-glycerate <=> Phosphoenolpyruvate. 2-Phospho-D-glycerate <=> Phosphoenolpyruvate + H2O (R00658, EC 4.2.1.11). Catalysed by enolase 1/2/3: PpBr36_05273.
10) Phosphoenolpyruvate => Pyruvate. ATP + Pyruvate <=> ADP + Phosphoenolpyruvate (R00200, EC 2.7.1.40). Catalysed by pyruvate kinase: PpBr36_01491.

## Gluconeogenesis, oxaloacetate => fructose-6P (module M00003, complete in this genome)
1) Oxaloacetate => Phosphoenolpyruvate. ATP + Oxaloacetate <=> ADP + Phosphoenolpyruvate + CO2 (R00341, EC 4.1.1.49). Catalysed by phosphoenolpyruvate carboxykinase (ATP): PpBr36_08719.
2) Phosphoenolpyruvate <=> 2-Phospho-D-glycerate. Reaction R00658 (PpBr36_05273), as in step 9 of module M00001.
3) 2-Phospho-D-glycerate <=> 3-Phospho-D-glycerate. Reaction R01518 (PpBr36_08237), as in step 8 of module M00001.
4) 3-Phospho-D-glycerate <=> 3-Phospho-D-glyceroyl phosphate. Reaction R01512 (PpBr36_03436), as in step 7 of module M00001.
5) 3-Phospho-D-glyceroyl phosphate <=> D-Glyceraldehyde 3-phosphate. Reaction R01061 (PpBr36_08056), as in step 6 of module M00001.
6) D-Glyceraldehyde 3-phosphate <=> Glycerone phosphate. Reaction R01015 (PpBr36_00584, PpBr36_09501), as in step 5 of module M00001.
7) Glycerone phosphate + D-Glyceraldehyde 3-phosphate <=> D-Fructose 1,6-bisphosphate. Reaction R01068 (PpBr36_03877, PpBr36_08920, PpBr36_09503), as in step 4 of module M00001.
8) D-Fructose 1,6-bisphosphate => D-Fructose 6-phosphate. D-Fructose 1,6-bisphosphate + H2O <=> D-Fructose 6-phosphate + Orthophosphate (R00762, EC 3.1.3.11). Catalysed by fructose-1,6-bisphosphatase I: PpBr36_00574.

## Further reactions
* Pyruvate + Thiamin diphosphate => 2-(alpha-Hydroxyethyl)thiamine diphosphate. Pyruvate + Thiamin diphosphate <=> 2-(alpha-Hydroxyethyl)thiamine diphosphate + CO2 (R00014, EC 1.2.4.1, 4.1.1.1). Catalysed by pyruvate dehydrogenase E1 component subunit alpha: PpBr36_05958; pyruvate dehydrogenase E1 component subunit beta: PpBr36_10035; pyruvate decarboxylase: PpBr36_01424.
* 2-(alpha-Hydroxyethyl)thiamine diphosphate + Enzyme N6-(lipoyl)lysine <=> [Dihydrolipoyllysine-residue acetyltransferase] S-acetyldihydrolipoyllysine + Thiamin diphosphate (R03270, EC 1.2.4.1). Catalysed by pyruvate dehydrogenase E1 component subunit alpha: PpBr36_05958; pyruvate dehydrogenase E1 component subunit beta: PpBr36_10035.
* [Dihydrolipoyllysine-residue acetyltransferase] S-acetyldihydrolipoyllysine <=> Acetyl-CoA + Enzyme N6-(dihydrolipoyl)lysine. Acetyl-CoA + Enzyme N6-(dihydrolipoyl)lysine <=> CoA + [Dihydrolipoyllysine-residue acetyltransferase] S-acetyldihydrolipoyllysine (R02569, EC 2.3.1.12). Catalysed by pyruvate dehydrogenase E2 component (dihydrolipoyllysine-residue acetyltransferase): PpBr36_04059.
* alpha-D-Glucose <=> beta-D-Glucose (R01602, EC 5.1.3.3). Catalysed by aldose 1-epimerase: PpBr36_04187, PpBr36_04315, PpBr36_06378.
* beta-D-Glucose => beta-D-Glucose 6-phosphate. ATP + beta-D-Glucose <=> ADP + beta-D-Glucose 6-phosphate (R01600, EC 2.7.1.1). Catalysed by hexokinase: PpBr36_07628, PpBr36_08534, PpBr36_09448.
* alpha-D-Glucose 6-phosphate <=> beta-D-Glucose 6-phosphate (R02739, EC 5.1.3.15, 5.3.1.9). Catalysed by glucose-6-phosphate 1-epimerase: PpBr36_10857; glucose-6-phosphate isomerase: PpBr36_06084.
* alpha-D-Glucose 6-phosphate <=> beta-D-Fructose 6-phosphate (R02740, EC 5.3.1.9). Catalysed by glucose-6-phosphate isomerase: PpBr36_06084.
* Acetate => Acetyl-CoA. ATP + Acetate + CoA <=> AMP + Diphosphate + Acetyl-CoA (R00235, EC 6.2.1.1). Catalysed by acetyl-CoA synthetase: PpBr36_06328.
* 2-(alpha-Hydroxyethyl)thiamine diphosphate => Acetaldehyde. Acetaldehyde + Thiamin diphosphate <=> 2-(alpha-Hydroxyethyl)thiamine diphosphate (R00755, EC 4.1.1.1). Catalysed by pyruvate decarboxylase: PpBr36_01424.
* Acetaldehyde <=> Acetate. Acetaldehyde + NAD+ + H2O <=> Acetate + NADH + H+ (R00710, EC 1.2.1.3). Catalysed by aldehyde dehydrogenase (NAD+): PpBr36_03388, PpBr36_04368, PpBr36_06149, PpBr36_08425.
* (S)-Lactate <=> Pyruvate. (S)-Lactate + NAD+ <=> Pyruvate + NADH + H+ (R00703, EC 1.1.1.27). Catalysed by L-lactate dehydrogenase: PpBr36_00067.
* Ethanol <=> Acetaldehyde. Ethanol + NADP+ <=> Acetaldehyde + NADPH + H+ (R00746, EC 1.1.1.2). Catalysed by alcohol dehydrogenase (NADP+): PpBr36_06083, PpBr36_08910, PpBr36_08917.
* Ethanol <=> Acetaldehyde. Ethanol + NAD+ <=> Acetaldehyde + NADH + H+ (R00754, EC 1.1.1.1). Catalysed by S-(hydroxymethyl)glutathione dehydrogenase / alcohol dehydrogenase: PpBr36_02838; alcohol dehydrogenase, propanol-preferring: PpBr36_04117, PpBr36_04344, PpBr36_09105.
* D-Glucose 1-phosphate <=> alpha-D-Glucose 6-phosphate (R00959, EC 5.4.2.2). Catalysed by phosphoglucomutase: PpBr36_05335.

## Compounds on the reference map, across all species
Pyruvate; Acetyl-CoA; D-Glucose; Acetate; Oxaloacetate; Thiamin diphosphate; Phosphoenolpyruvate; Acetaldehyde; D-Fructose 6-phosphate; D-Glucose 1-phosphate; Glycerone phosphate; D-Glyceraldehyde 3-phosphate; (S)-Lactate; 3-Phospho-D-glycerate; beta-D-Glucose; 3-Phospho-D-glyceroyl phosphate; alpha-D-Glucose; D-Fructose 1,6-bisphosphate; Ethanol; 2-Phospho-D-glycerate; alpha-D-Glucose 6-phosphate; 2,3-Bisphospho-D-glycerate; beta-D-Glucose 6-phosphate; Salicin; 2-(alpha-Hydroxyethyl)thiamine diphosphate; Arbutin; Arbutin 6-phosphate; Salicin 6-phosphate; Enzyme N6-(lipoyl)lysine; Enzyme N6-(dihydrolipoyl)lysine; [Dihydrolipoyllysine-residue acetyltransferase] S-acetyldihydrolipoyllysine

## Modules complete in this genome
* Glycolysis, core module involving three-carbon compounds (M00002)
* Gluconeogenesis, oxaloacetate => fructose-6P (M00003)
* Glycolysis (Embden-Meyerhof pathway), glucose => pyruvate (M00001)

## Related pathways
* Citrate cycle (TCA cycle); Pentose phosphate pathway; Starch and sucrose metabolism; Pyruvate metabolism; Propanoate metabolism; Carbon fixation by Calvin cycle
